One subsystem of 53378.3 (emmamglass/ProbioticsAndWomensHealth), a genome-scale metabolic model of Mycobacterium paraffinicum: 5 reactions and 7 genes.
The model file names no subsystems; reactions are grouped by the subsystem or pathway that their identifiers have in BiGG, VMH, KEGG or MetaCyc, so a group may be only a fragment of its pathway.
Identifiers like amd:AMED_0106 are KEGG genes, often of other species, which seem to stand in for this genome's matching genes.

- L-3-Cyanoalanine + L-Glutamate ⇌ gamma-Glutamyl-beta-cyanoalanine + H2O in the cytosol. (5-Glutamyl)-peptide:amino-acid 5-glutamyltransferase (EC 2.3.2.2), encoded by amd:AMED_0106 or mhad:B586_05195.
- alpha-Aminopropiononitrile + 2 H2O + H+ ⇌ D-Alanine + NH3 in the cytosol. alpha-Aminopropiononitrile aminohydrolase (EC 3.5.5.1), encoded by mter:4434518_00326.
- 4-Amino-4-cyanobutanoic acid + 2 H2O ⇌ D-Glutamate + NH3 in the cytosol. gamma-Amino-gamma-cyanobutanoate aminohydrolase (EC 3.5.5.1), encoded by mter:4434518_00326.
- H2O + (R)-Prunasin ⇌ Mandelonitrile + ALPHA-D-GLUCOSE in the cytosol. (R)-Prunasin beta-D-glucohydrolase (EC 3.2.1.118), encoded by mfol:DXT68_14260 or lxy:O159_27230 or mchi:AN480_25510 or psei:GCE65_08370.
- (R)-Prunasin + ALPHA-D-GLUCOSE ⇌ (R)-Amygdalin + H2O in the cytosol. amygdalin beta-glucosidase (EC 3.2.1.117), encoded by mfol:DXT68_14260 or lxy:O159_27230 or mchi:AN480_25510 or psei:GCE65_08370.

Subsystem: Cyanoamino acid metabolism